Organism: Paenibacillus glucanolyticus. Proteins placed by automatic annotation (unreviewed entries).

Sub-pathway: D-ribose 5-phosphate from D-ribulose 5-phosphate (non-oxidative stage)
Step 1 of 1: ribose-5-phosphate isomerase (EC 5.3.1.6). Genes: rpiA (AWU65_27385, A0A163EH72)
  aldehydo-D-ribose 5-phosphate = D-ribulose 5-phosphate [RHEA:14657]

Sub-pathway: D-ribulose 5-phosphate from D-glucose 6-phosphate (oxidative stage)
Step 1 of 3: glucose-6-phosphate dehydrogenase (NADP(+)) (EC 1.1.1.49); glucose-6-phosphate dehydrogenase [NAD(P)(+)] (EC 1.1.1.363). Genes: zwf (AWU65_05180, A0A163H8K5)
  D-glucose 6-phosphate + NADP(+) = 6-phospho-D-glucono-1,5-lactone + NADPH + H(+) [RHEA:15841]
Step 3 of 3: phosphogluconate dehydrogenase (NADP(+)-dependent, decarboxylating) (EC 1.1.1.44). Genes: AWU65_18760 (A0A163MK10)
  6-phospho-D-gluconate + NADP(+) = D-ribulose 5-phosphate + CO2 + NADPH [RHEA:10116]

Pathway: pentose phosphate pathway (carbohydrate degradation) in Paenibacillus glucanolyticus.
